Organism: Oropetium thomaeum
Source: MapMan bin assignment (PLAZA 5.0)

Genes assigned to this bin (1):
- Ot_Chr4_g23678

MapMan bin: Protein modification > glycosylation > N-linked glycosylation > DPMS dolichol-phosphate-mannose synthase complex > catalytic component DPMS1
Identifier: 18.1.1.2.1
Parent bin: Protein modification > glycosylation > N-linked glycosylation > DPMS dolichol-phosphate-mannose synthase complex
